RNA biosynthesis > organelle machinery > RNA polymerase activities > plastid-encoded RNA polymerase (PEP) complex > essential co-factor components > component PAP11/MURE
Tarenaya hassleriana, MapMan bin assignment (PLAZA 5.0)

Identifier: 15.6.1.2.2.11
Parent bin: RNA biosynthesis > organelle machinery > RNA polymerase activities > plastid-encoded RNA polymerase (PEP) complex > essential co-factor components

Genes assigned to this bin (1):
- THA.LOC104823588
